# Amino acid metabolism > biosynthesis > pyruvate family > pyruvate-derived amino acids > acetolactate synthase complex > regulatory subunit

Organism: Secale cereale
Source: MapMan bin assignment (PLAZA 5.0)

Genes assigned to this bin (2):
- GWHGASIY018854
- GWHGASIY032127

Identifier: 4.1.3.2.1.2
Parent bin: Amino acid metabolism > biosynthesis > pyruvate family > pyruvate-derived amino acids > acetolactate synthase complex
